Dimethylallyl diphosphate biosynthesis in Dictyostelium purpureum

Class: Isoprenoid biosynthesis. Proteins placed by automatic annotation (unreviewed entries).

Other members. Genes: DICPUDRAFT_87320 (F0ZHC1)
